Pathway: Caprolactam degradation - Lichenicola cladoniae
KEGG pathway lck00930
Organism: Lichenicola cladoniae (Prokaryotes > Bacteria > Alphaproteobacteria > Lichenicola)
The steps and any description are KEGG's general ones. This genome's genes are matched to them by orthology.
Class: Metabolism > Xenobiotics biodegradation and metabolism

Reactions:
  epsilon-Caprolactone => 6-Hydroxyhexanoic acid. epsilon-Caprolactone + H2O <=> 6-Hydroxyhexanoic acid (R03751, EC 3.1.1.17). Catalysed by gluconolactonase: HN018_09290, HN018_10430, HN018_13390, HN018_18060.
  5-Carboxy-2-pentenoyl-CoA => (3S)-3-Hydroxyadipyl-CoA. 5-Carboxy-2-pentenoyl-CoA + H2O <=> (3S)-3-Hydroxyadipyl-CoA (R06942, EC 4.2.1.17). Catalysed by enoyl-CoA hydratase: HN018_09425.
